Organism: Chlorobium limicola. Proteins placed by automatic annotation (unreviewed entries).

Sub-pathway: glycine from L-serine
Step 1 of 1: glycine hydroxymethyltransferase (EC 2.1.2.1). Genes: glyA (ASB62_02005, A0A117MRT5)
  (6R)-5,10-methylene-5,6,7,8-tetrahydrofolate + glycine + H2O = (6S)-5,6,7,8-tetrahydrofolate + L-serine [RHEA:15481]

Pathway: glycine biosynthesis (amino-acid biosynthesis) in Chlorobium limicola.
